Fatty acid beta-oxidation in Eremomyces bilateralis CBS 781.70

Class: Lipid metabolism. Proteins placed by automatic annotation (unreviewed entries).

Member: enoyl-CoA hydratase 2 (EC 4.2.1.119); (3R)-hydroxyacyl-CoA dehydrogenase (EC 1.1.1.n12). Genes: P152DRAFT_417982 (A0A6G1G283)
  a (3R)-3-hydroxyacyl-CoA = a (2E)-enoyl-CoA + H2O [RHEA:26526]
  a (3R)-3-hydroxyacyl-CoA + NAD(+) = a 3-oxoacyl-CoA + NADH + H(+) [RHEA:32711]
Other members. Genes: P152DRAFT_459716 (A0A6G1FZN7), P152DRAFT_458784 (A0A6G1G2S9)
